UMP biosynthesis via salvage pathway in Clostridium thermobutyricum

Class: Pyrimidine metabolism. Proteins placed by automatic annotation (unreviewed entries).

Sub-pathway: UMP from uridine
Step 1 of 1: uridine/cytidine kinase (EC 2.7.1.48). Genes: udk (HMPREF1092_00876, N9Y1D6)
  cytidine + ATP = CMP + ADP + H(+) [RHEA:24674]
  uridine + ATP = UMP + ADP + H(+) [RHEA:16825]

Sub-pathway: uracil from uridine (phosphorylase route)
Step 1 of 1: uridine phosphorylase (EC 2.4.2.3); pyrimidine-nucleoside phosphorylase (EC 2.4.2.2). Genes: HMPREF1092_00708 (N9WK80)
  uridine + phosphate = alpha-D-ribose 1-phosphate + uracil [RHEA:24388]

Sub-pathway: UMP from uracil
Step 1 of 1: uracil phosphoribosyltransferase (EC 2.4.2.9). Genes: upp (HMPREF1092_02187, N9XMS6)
  UMP + diphosphate = 5-phospho-alpha-D-ribose 1-diphosphate + uracil [RHEA:13017]
